Pathway: Citrate cycle (TCA cycle) - Campylobacter bilis
KEGG pathway cbii00020
Organism: Campylobacter bilis (Prokaryotes > Bacteria > Campylobacterota > Campylobacter)
The steps and any description are KEGG's general ones. This genome's genes are matched to them by orthology.
Only part of this genome's gene assignments is listed here.
Class: Metabolism > Carbohydrate metabolism

The citrate cycle (TCA cycle, Krebs cycle) is an important aerobic pathway for the final steps of the oxidation of carbohydrates and fatty acids. The cycle starts with acetyl-CoA, the activated form of acetate, derived from glycolysis and pyruvate oxidation for carbohydrates and from beta oxidation of fatty acids. The two-carbon acetyl group in acetyl-CoA is transferred to the four-carbon compound of oxaloacetate to form the six-carbon compound of citrate. In a series of reactions two carbons in citrate are oxidized to CO2 and the reaction pathway supplies NADH for use in the oxidative phosphorylation and other metabolic processes. The pathway also supplies important precursor metabolites including 2-oxoglutarate. At the end of the cycle the remaining four-carbon part is transformed back to oxaloacetate. According to the genome sequence data, many organisms seem to lack genes for the full cycle, but contain genes for specific segments.

Citrate cycle, first carbon oxidation, oxaloacetate => 2-oxoglutarate (module M00010, complete in this genome)
Step 1: Oxaloacetate + Acetyl-CoA <=> Citrate. Reaction R00351.
Step 2: Citrate <=> Isocitrate. Citrate <=> cis-Aconitate + H2O (R01325, EC 4.2.1.3). Catalysed by aconitate hydratase 2 / 2-methylisocitrate dehydratase: ACEN41_03550. Then: Isocitrate <=> cis-Aconitate + H2O (R01900, EC 4.2.1.3). Catalysed by aconitate hydratase 2 / 2-methylisocitrate dehydratase: ACEN41_03550. Alternatively: Citrate <=> Isocitrate (R01324, EC 4.2.1.3). Catalysed by aconitate hydratase 2 / 2-methylisocitrate dehydratase: ACEN41_03550.
Step 3: Isocitrate => 2-Oxoglutarate. Isocitrate + NADP+ <=> Oxalosuccinate + NADPH + H+ (R01899, EC 1.1.1.42). Catalysed by isocitrate dehydrogenase: ACEN41_02155. Then: Oxalosuccinate <=> 2-Oxoglutarate + CO2 (R00268, EC 1.1.1.42). Catalysed by isocitrate dehydrogenase: ACEN41_02155. Alternatively: Isocitrate + NADP+ <=> 2-Oxoglutarate + CO2 + NADPH + H+ (R00267, EC 1.1.1.42). Catalysed by isocitrate dehydrogenase: ACEN41_02155.

Citrate cycle (TCA cycle, Krebs cycle) (module M00009, partly present)
Step 1: Acetyl-CoA + Oxaloacetate <=> Citrate. Reaction R00351.
Step 2: Citrate <=> Isocitrate. Reaction R01325 (ACEN41_03550), as in step 2 of module M00010. Then: Reaction R01900 (ACEN41_03550), as in step 2 of module M00010. Alternatively: Reaction R01324 (ACEN41_03550), as in step 2 of module M00010.
Step 3: Isocitrate => 2-Oxoglutarate. Reaction R01899 (ACEN41_02155), as in step 3 of module M00010. Then: Reaction R00268 (ACEN41_02155), as in step 3 of module M00010. Alternatively: Reaction R00267 (ACEN41_02155), as in step 3 of module M00010.
Step 4: 2-Oxoglutarate + Enzyme N6-(lipoyl)lysine => [Dihydrolipoyllysine-residue succinyltransferase] S-succinyldihydrolipoyllysine. Reaction R00621 then R03316 or R01700.
Step 5: [Dihydrolipoyllysine-residue succinyltransferase] S-succinyldihydrolipoyllysine <=> Succinyl-CoA + Enzyme N6-(dihydrolipoyl)lysine. Reaction R02570.
Step 6: Enzyme N6-(dihydrolipoyl)lysine <=> Enzyme N6-(lipoyl)lysine. Reaction R07618.
* Alternative to steps 4-5: 2-Oxoglutarate <=> Succinyl-CoA. 2 Reduced ferredoxin + Succinyl-CoA + CO2 + 2 H+ <=> 2 Oxidized ferredoxin + 2-Oxoglutarate + CoA (R01197, EC 1.2.7.11, 1.2.7.3). Catalysed by 2-oxoglutarate/2-oxoacid ferredoxin oxidoreductase subunit alpha: ACEN41_02180; 2-oxoglutarate/2-oxoacid ferredoxin oxidoreductase subunit beta: ACEN41_02185; 2-oxoglutarate ferredoxin oxidoreductase subunit gamma: ACEN41_02190.
Step 7: Succinyl-CoA <=> Succinate. ATP + Succinate + CoA <=> ADP + Orthophosphate + Succinyl-CoA (R00405, EC 6.2.1.5). Catalysed by succinyl-CoA synthetase alpha subunit: sucD (ACEN41_02170); succinyl-CoA synthetase beta subunit: sucC (ACEN41_02165).
Step 8: Succinate <=> Fumarate. Reaction R02164.
Step 9: Fumarate <=> (S)-Malate. (S)-Malate <=> Fumarate + H2O (R01082, EC 4.2.1.2). Catalysed by fumarate hydratase, class II: fumC (ACEN41_05870).
Step 10: (S)-Malate <=> Oxaloacetate. (S)-Malate + NAD+ <=> Oxaloacetate + NADH + H+ (R00342, EC 1.1.1.37). Catalysed by malate dehydrogenase: ACEN41_02160.

Further reactions
* Pyruvate <=> Acetyl-CoA. 2 Reduced ferredoxin + Acetyl-CoA + CO2 + 2 H+ <=> 2 Oxidized ferredoxin + Pyruvate + CoA (R01196, EC 1.2.7.1, 1.2.7.11). Catalysed by 2-oxoglutarate/2-oxoacid ferredoxin oxidoreductase subunit alpha: ACEN41_02180; 2-oxoglutarate/2-oxoacid ferredoxin oxidoreductase subunit beta: ACEN41_02185; pyruvate-ferredoxin/flavodoxin oxidoreductase: nifJ (ACEN41_06440).

Modules complete in this genome
* Citrate cycle, first carbon oxidation, oxaloacetate => 2-oxoglutarate (M00010)
* Gluconeogenesis, oxaloacetate => fructose-6P (M00003)
* Pyruvate oxidation, pyruvate => acetyl-CoA (M00307)
